A KEGG organism pathway
Organism: Cucumis melo (muskmelon) (Eukaryotes > Plants > Eudicots > Cucumber family)
Projected from a reference pathway through KEGG orthologs, so not all of it need apply to this organism.

[Genes]
103494730: histone-lysine N-methyltransferase EZA1 isoform X1 [K11430; EC 2.1.1.356]
103494951: polycomb group protein FIE1 isoform X1 [K11462]
103490287: WD-40 repeat-containing protein MSI2-like [K10752]
103483412: WD-40 repeat-containing protein MSI1 [K10752]
103492327: WD-40 repeat-containing protein MSI4 [K10752]
103487257: probable UDP-N-acetylglucosamine--peptide N-acetylglucosaminyltransferase SEC isoform X1 [K09667; EC 2.4.1.255]
103500915: probable UDP-N-acetylglucosamine--peptide N-acetylglucosaminyltransferase SPINDLY isoform X1 [K09667; EC 2.4.1.255]
103484507: putative E3 ubiquitin-protein ligase RING1a isoform X1 [K10695; EC 2.3.2.27]
103490502: putative E3 ubiquitin-protein ligase RING1b isoform X1 [K10695; EC 2.3.2.27]
103482803: ubiquitin-conjugating enzyme E2-17 kDa [K06689; EC 2.3.2.23]
103482944: ubiquitin-conjugating enzyme E2 10 [K06689; EC 2.3.2.23]
103501476: ubiquitin-conjugating enzyme E2 28 [K06689; EC 2.3.2.23]
103484148: ubiquitin-conjugating enzyme E2 10 [K06689; EC 2.3.2.23]
103483220: ubiquitin-conjugating enzyme E2-17 kDa-like isoform X1 [K06689; EC 2.3.2.23]
103490290: ubiquitin-conjugating enzyme E2 28 [K06689; EC 2.3.2.23]
103496968: uncharacterized protein LOC103496968 [K06689; EC 2.3.2.23]
103496253: ubiquitin-conjugating enzyme E2 28 [K06689; EC 2.3.2.23]
103483482: ubiquitin carboxyl-terminal hydrolase 2 [K11844; EC 3.4.19.12]
103490674: SKP1-like protein 1 [K03094]
103489446: SKP1-like protein 12 [K03094]
103490282: SKP1-like protein 1B [K03094]
103488389: SKP1-like protein 1B [K03094]
103486723: ubiquitin C-terminal hydrolase 12 [K11838; EC 3.4.19.12]
103491595: ubiquitin C-terminal hydrolase 13-like isoform X2 [K11838; EC 3.4.19.12]
103503484: casein kinase II subunit beta-1-like isoform X1 [K03115]
103496901: putative casein kinase II subunit beta-4 [K03115]
103491692: WD repeat-containing protein LWD1 [K11805]
103495746: protein TRANSPARENT TESTA GLABRA 1 [K11805]
103486885: uncharacterized protein LOC103486885 isoform X1 [K14827]
103490629: histone acetyltransferase HAC1 isoform X1 [K04498; EC 2.3.1.48]
103495774: transcription factor-like protein DPB isoform X1 [K04683]
103484903: COMPASS-like H3K4 histone methylase component WDR5A [K14963]
103492662: COMPASS-like H3K4 histone methylase component WDR5B [K14963]
103500485: histone deacetylase 19-like [K06067; EC 3.5.1.98]
103502380: histone deacetylase 6 [K06067; EC 3.5.1.98]
103490434: histone deacetylase 19 [K06067; EC 3.5.1.98]
103497960: histone deacetylase 9 isoform X1 [K06067; EC 3.5.1.98]

The pathway described above: Polycomb repressive complex - Cucumis melo (muskmelon)
KEGG pathway cmo03083
Class: Genetic Information Processing > Chromosome
